Pyridoxal 5'-phosphate salvage in Streptomyces luteoverticillatus

Class: Cofactor metabolism. Proteins placed by automatic annotation (unreviewed entries).

Sub-pathway: pyridoxal 5'-phosphate from pyridoxine 5'-phosphate
Step 1 of 1: pyridoxal 5'-phosphate synthase (EC 1.4.3.5). Genes: pdxH (EKH77_19195, A0A3Q9G4F5), pdxH (EKH77_25355, A0A3S9PP43)
  pyridoxine 5'-phosphate + O2 = pyridoxal 5'-phosphate + H2O2 [RHEA:15149]
  pyridoxamine 5'-phosphate + O2 + H2O = pyridoxal 5'-phosphate + H2O2 + NH4(+) [RHEA:15817]
